# Chloroalkane and chloroalkene degradation - Streptococcus milleri
KEGG pathway smie00625
Organism: Streptococcus milleri (Prokaryotes > Bacteria > Bacilli > Streptococcus)
Projected from a reference pathway through KEGG orthologs, so not all of it need apply to this organism.
Class: Metabolism > Xenobiotics biodegradation and metabolism

[Reactions]
  trans-3-Chloro-2-propene-1-ol => trans-3-Chloroallyl aldehyde. trans-3-Chloro-2-propene-1-ol + NAD+ <=> trans-3-Chloroallyl aldehyde + NADH + H+ (R05233, EC 1.1.1.1). Catalysed by acetaldehyde dehydrogenase / alcohol dehydrogenase: adhE (NCTC11169_00082).
  cis-3-Chloro-2-propene-1-ol => cis-3-Chloroallyl aldehyde. cis-3-Chloro-2-propene-1-ol + NAD+ <=> cis-3-Chloroallyl aldehyde + NADH + H+ (R05234, EC 1.1.1.1). Catalysed by acetaldehyde dehydrogenase / alcohol dehydrogenase: adhE.
